One subsystem of EMBL GEMs Thiomicrospira cyclica ALM1, a genome-scale metabolic model of Thiomicrospira cyclica ALM1: 5 reactions and 5 genes.
The model file names no subsystems; reactions are grouped by the subsystem or pathway that their identifiers have in BiGG, VMH, KEGG or MetaCyc, so a group may be only a fragment of its pathway.

1. Glutamine synthetase, EC 6.3.1.2
   ATP + L-Glutamate + Ammonium → ADP + L-Glutamine + H+ + Phosphate  (cytosol)
   Genes: WP_013835817.1

2. Glutaminase, EC 6.3.5.5
   L-Glutamine + H2O → L-Glutamate + Ammonium  (cytosol)
   Genes: WP_013835287.1

3. Glutamate Decarboxylase, EC 4.1.1.15
   L-Glutamate + H+ → 4-Aminobutanoate + CO2  (cytosol)

4. Glutamate dehydrogenase (NADP), EC 1.4.1.4
   L-Glutamate + H2O + NADP+ ⇌ 2-Oxoglutarate + H+ + NADPH + Ammonium  (cytosol)
   Genes: WP_013834813.1

5. Glutamate synthase (NADPH), EC 1.4.1.13
   2-Oxoglutarate + L-Glutamine + H+ + NADPH → 2 L-Glutamate + NADP+  (cytosol)
   Genes: WP_013834811.1 and WP_013834812.1

Genes: WP_013835817.1, WP_013834813.1, WP_013835287.1, WP_013834811.1, WP_013834812.1

Subsystem: Glutamate metabolism